Organism: Manihot esculenta
Source: PlantRegMap
Method: promoter scan with the factor's binding motif, no further support

Genes with the motif in their promoter (309):
Manes.14G135100, Manes.12G143800, Manes.18G140300, Manes.01G259900, Manes.03G120400, Manes.06G058000, Manes.11G094300, Manes.05G067900, Manes.15G036000, Manes.04G139300, Manes.06G162800, Manes.12G053000, Manes.08G033500, Manes.01G048800, Manes.04G043000, Manes.01G214100, Manes.08G173300, Manes.04G096400, Manes.11G117100, Manes.03G044000, Manes.01G201200, Manes.13G108600, Manes.04G091100, Manes.17G063100, Manes.02G174600,
Manes.18G083600, Manes.15G168400, Manes.17G060800, Manes.10G039600, Manes.12G045400, Manes.05G037500, Manes.18G020100, Manes.03G004000, Manes.03G028500, Manes.09G108900, Manes.12G105600, Manes.05G006200, Manes.14G092100, Manes.13G125200, Manes.06G128200, Manes.08G156900, Manes.01G039700, Manes.14G071000, Manes.S062800, Manes.14G158200, Manes.02G145400, Manes.02G034100, Manes.02G197700, Manes.05G195100, Manes.07G026000,
Manes.05G116100, Manes.03G204800, Manes.13G110900, Manes.13G010200, Manes.13G059700, Manes.08G053000, Manes.06G130400, Manes.04G093100, Manes.05G198100, Manes.01G012500, Manes.14G148700, Manes.06G152100, Manes.12G119000, Manes.03G116600, Manes.08G028300, Manes.04G137600, Manes.15G056800, Manes.18G060100, Manes.13G128800, Manes.01G155700, Manes.14G133900, Manes.06G107400, Manes.06G130300, Manes.07G074400, Manes.02G216100,
Manes.14G073400, Manes.01G222200, Manes.02G145100, Manes.13G022400, Manes.01G055000, Manes.10G145800, Manes.04G120500, Manes.10G021100, Manes.05G156200, Manes.13G028100, Manes.01G109900, Manes.01G102200, Manes.13G056600, Manes.02G117400, Manes.15G087600, Manes.02G164400, Manes.09G105700, Manes.13G106400, Manes.03G142800, Manes.03G157700, Manes.08G093400, Manes.06G035100, Manes.01G073500, Manes.01G254700, Manes.18G138500,
Manes.01G197300, Manes.12G146600, Manes.02G038700, Manes.14G030800, Manes.16G071300, Manes.10G130800, Manes.07G025600, Manes.08G155700, Manes.01G239600, Manes.07G088500, Manes.13G075500, Manes.16G091000, Manes.03G130300, Manes.14G071700, Manes.14G022800, Manes.06G107500, Manes.01G214400, Manes.08G124900, Manes.13G105600, Manes.11G011800, Manes.01G114500, Manes.18G047500, Manes.15G191900, Manes.07G046800, Manes.01G049500,
Manes.02G016400, Manes.10G065300, Manes.08G074900, Manes.08G163900, Manes.17G059700, Manes.14G052100, Manes.02G140600, Manes.06G121900, Manes.16G004200, Manes.01G246700, Manes.09G055000, Manes.17G001200, Manes.04G075600, Manes.12G102300, Manes.14G141200, Manes.14G119100, Manes.07G001200, Manes.16G064300, Manes.11G113900, Manes.05G003400, Manes.05G050100, Manes.06G161200, Manes.04G022700, Manes.09G110400, Manes.09G186000,
Manes.15G052100, Manes.03G011100, Manes.04G120600, Manes.12G077500, Manes.01G085100, Manes.06G063500, Manes.03G179000, Manes.07G125900, Manes.18G022900, Manes.01G170400, Manes.10G024500, Manes.01G072300, Manes.09G135900, Manes.15G156000, Manes.15G045600, Manes.05G064100, Manes.08G156800, Manes.15G010800, Manes.01G043400, Manes.14G076700, Manes.16G055900, Manes.18G143200, Manes.01G039900, Manes.13G074700, Manes.01G048700,
Manes.01G003100, Manes.11G000500, Manes.02G184700, Manes.08G065100, Manes.08G166800, Manes.14G079600, Manes.10G053500, Manes.06G027300, Manes.12G013700, Manes.16G078300, Manes.03G170400, Manes.18G007300, Manes.05G046700, Manes.17G049000, Manes.01G055100, Manes.08G063200, Manes.02G161800, Manes.04G156300, Manes.05G007900, Manes.02G178800, Manes.06G033900, Manes.08G032200, Manes.11G049000, Manes.09G066900, Manes.13G083500,
Manes.18G138600, Manes.06G175900, Manes.02G044600, Manes.14G086900, Manes.S087900, Manes.11G070600, Manes.12G119100, Manes.04G027700, Manes.15G034800, Manes.05G046100, Manes.07G075300, Manes.04G118600, Manes.11G090900, Manes.09G139100, Manes.11G149400, Manes.03G016900, Manes.06G026500, Manes.03G155500, Manes.12G090200, Manes.17G049200, Manes.07G086700, Manes.11G145700, Manes.02G007700, Manes.07G057100, Manes.02G008300,
Manes.09G173400, Manes.15G120700, Manes.09G056300, Manes.13G061100, Manes.13G122400, Manes.17G119400, Manes.03G181100, Manes.14G037100, Manes.14G048500, Manes.05G137900, Manes.03G004100, Manes.S066300, Manes.04G027800, Manes.01G210500, Manes.06G040800, Manes.06G162900, Manes.01G014500, Manes.12G058500, Manes.17G113600, Manes.13G102300, Manes.17G108900, Manes.18G059900, Manes.07G003400, Manes.02G161100, Manes.12G144100,
Manes.12G067800, Manes.01G039600, Manes.14G172200, Manes.S026800, Manes.15G006900, Manes.08G086900, Manes.09G161000, Manes.13G022900, Manes.09G118900, Manes.02G153400, Manes.12G071300, Manes.12G098700, Manes.05G083800, Manes.16G056700, Manes.18G029300, Manes.S016900, Manes.04G020800, Manes.04G137700, Manes.11G028700, Manes.08G038200, Manes.12G113000, Manes.10G140700, Manes.S097700, Manes.18G057400, Manes.01G034300,
Manes.13G149200, Manes.05G065600, Manes.16G088200, Manes.13G095800, Manes.01G073200, Manes.08G169600, Manes.12G140900, Manes.02G152000, Manes.02G163400, Manes.01G081200, Manes.10G027100, Manes.16G031800, Manes.03G206100, Manes.06G132300, Manes.04G008600, Manes.S072700, Manes.02G082800, Manes.07G142500, Manes.13G146500, Manes.16G020900, Manes.03G050600, Manes.18G100500, Manes.10G031400, Manes.13G040200, Manes.13G138100,
Manes.15G083100, Manes.S059700, Manes.06G059400, Manes.14G135900, Manes.06G085100, Manes.09G140900, Manes.01G157800, Manes.05G009400, Manes.S085600

Regulon: Manes.16G074900 targets
